Organism: Streptomyces antioxidans. Proteins placed by automatic annotation (unreviewed entries).

Sub-pathway: NH(3) and pyruvate from L-alanine
Step 1 of 1: alanine dehydrogenase (EC 1.4.1.1). Genes: VT50_0231210 (A0A1V4CWL9)
  L-alanine + NAD(+) + H2O = pyruvate + NH4(+) + NADH + H(+) [RHEA:18405]

Pathway: L-alanine degradation via dehydrogenase pathway (amino-acid degradation) in Streptomyces antioxidans.
